L-histidine biosynthesis in Pseudoxanthomonas dokdonensis

Class: Amino-acid biosynthesis. Proteins placed by automatic annotation (unreviewed entries).

Sub-pathway: L-histidine from 5-phospho-alpha-D-ribose 1-diphosphate
Step 1 of 9: ATP phosphoribosyltransferase (EC 2.4.2.17). Genes: hisG (ABB29_03690, A0A0R0CN21)
  1-(5-phospho-beta-D-ribosyl)-ATP + diphosphate = 5-phospho-alpha-D-ribose 1-diphosphate + ATP [RHEA:18473]
Step 3 of 9: phosphoribosyl-AMP cyclohydrolase (EC 3.5.4.19); phosphoribosyl-ATP diphosphatase (EC 3.6.1.31). Genes: hisI (ABB29_03725, A0A0R0CXV9)
  1-(5-phospho-beta-D-ribosyl)-5'-AMP + H2O = 1-(5-phospho-beta-D-ribosyl)-5-[(5-phospho-beta-D-ribosylamino)methylideneamino]imidazole-4-carboxamide [RHEA:20049]
  1-(5-phospho-beta-D-ribosyl)-ATP + H2O = 1-(5-phospho-beta-D-ribosyl)-5'-AMP + diphosphate + H(+) [RHEA:22828]
Step 4 of 9: 1-(5-phosphoribosyl)-5-[(5-phosphoribosylamino)methylideneamino]imidazole-4-carboxamide isomerase (EC 5.3.1.16). Genes: hisA (ABB29_03715, A0A0R0CMP4)
  1-(5-phospho-beta-D-ribosyl)-5-[(5-phospho-beta-D-ribosylamino)methylideneamino]imidazole-4-carboxamide = 5-[(5-phospho-1-deoxy-D-ribulos-1-ylimino)methylamino]-1-(5-phospho-beta-D-ribosyl)imidazole-4-carboxamide [RHEA:15469]
Step 5 of 9: imidazole glycerol-phosphate synthase (EC 4.3.2.10). Genes: hisF (ABB29_03720, A0A0R0CNG1)
  5-[(5-phospho-1-deoxy-D-ribulos-1-ylimino)methylamino]-1-(5-phospho-beta-D-ribosyl)imidazole-4-carboxamide + L-glutamine = D-erythro-1-(imidazol-4-yl)glycerol 3-phosphate + 5-amino-1-(5-phospho-beta-D-ribosyl)imidazole-4-carboxamide + L-glutamate + H(+) [RHEA:24793]
Step 5 of 9: imidazole glycerol-phosphate synthase (EC 4.3.2.10); glutaminase (EC 3.5.1.2). Genes: hisH (ABB29_03710, A0A0R0CYT2)
  5-[(5-phospho-1-deoxy-D-ribulos-1-ylimino)methylamino]-1-(5-phospho-beta-D-ribosyl)imidazole-4-carboxamide + L-glutamine = D-erythro-1-(imidazol-4-yl)glycerol 3-phosphate + 5-amino-1-(5-phospho-beta-D-ribosyl)imidazole-4-carboxamide + L-glutamate + H(+) [RHEA:24793]
  L-glutamine + H2O = L-glutamate + NH4(+) [RHEA:15889]
Step 6 of 9: imidazoleglycerol-phosphate dehydratase (EC 4.2.1.19); histidinol-phosphatase (EC 3.1.3.15). Genes: hisB (ABB29_03705, A0A0R0D011)
  D-erythro-1-(imidazol-4-yl)glycerol 3-phosphate = 3-(imidazol-4-yl)-2-oxopropyl phosphate + H2O [RHEA:11040]
  L-histidinol phosphate + H2O = L-histidinol + phosphate [RHEA:14465]
Step 7 of 9: histidinol-phosphate transaminase (EC 2.6.1.9). Genes: hisC (ABB29_03700, A0A0R0CWQ9)
  L-histidinol phosphate + 2-oxoglutarate = 3-(imidazol-4-yl)-2-oxopropyl phosphate + L-glutamate [RHEA:23744]
Step 9 of 9: histidinol dehydrogenase (EC 1.1.1.23). Genes: hisD (ABB29_03695, A0A0R0CYJ6)
  L-histidinol + 2 NAD(+) + H2O = L-histidine + 2 NADH + 3 H(+) [RHEA:20641]
